Target: Nckap1
Organism: Rattus norvegicus (translated from human by orthology)
Evidence: text mining, prediction, high-throughput screens or automatic expansion of pathway diagrams; not curated as such by hand
Identifier: A0A8I5ZSX9

Text-mined or predicted regulation:
1. Zbtb4 (Zinc finger and BTB domain-containing protein 4) induces transcription of Nckap1 [ExTRI; PMID 20144594]
2. Transcription factors without a cited paper, each regulates transcription of Nckap1: A0A8I5ZMQ8, Gata2, Gata3, Prdm14, Runx1, Spi1, Tal1, Zfp263 [PAZAR, DoRothEA confidence D]; A0A8I6GBK7, Hmbox1, Pknox1, Satb1, Zfp1007l1, Zfp273l-ps1 [ReMap, DoRothEA confidence D]; A6IXY6, A6K7B1, A6KID6, Ep300, Hnf4g, Jund, Sp1 [ENCODE-distal]; Foxa1, Hnf4a [ENCODE-distal, PAZAR, DoRothEA confidence D]; Mitf [ARACNe-GTEx, PAZAR, DoRothEA confidence D]